# Styrene degradation - Hungatella hathewayi
KEGG pathway hhj00643
Organism: Hungatella hathewayi (Prokaryotes > Bacteria > Clostridia > Hungatella)
Derived from the reference map by orthology, which does not show that the pathway is active here.
Class: Metabolism > Xenobiotics biodegradation and metabolism

Reactions
- Acrylamide => Acrylic acid. Acrylic acid + Ammonia <=> Acrylamide + H2O (R05551, EC 3.5.1.4). Catalysed by amidase: NQ487_13150.
- 2-Phenylacetamide => Phenylacetic acid. 2-Phenylacetamide + H2O <=> Phenylacetic acid + Ammonia (R02540, EC 3.5.1.4). Catalysed by amidase: NQ487_13150.
- Phenylacetonitrile => Phenylacetic acid. Phenylacetonitrile + 2 H2O <=> Phenylacetic acid + Ammonia (R07855, EC 3.5.5.1). Catalysed by nitrilase: NQ487_28675.
